A KEGG organism pathway
Organism: Caldalkalibacillus thermarum (Prokaryotes > Bacteria > Bacilli > Caldalkalibacillus)
Projected from a reference pathway through KEGG orthologs, so not all of it need apply to this organism.
Only part of this genome's gene assignments is listed here.

Reactions
- 1D-myo-Inositol 3-phosphate => myo-Inositol. 1D-myo-Inositol 3-phosphate + H2O <=> myo-Inositol + Orthophosphate (R01187, EC 3.1.3.25). Catalysed by myo-inositol-1(or 4)-monophosphatase: HUR95_12860.
- Inositol 1-phosphate => myo-Inositol. Inositol 1-phosphate + H2O <=> myo-Inositol + Orthophosphate (R01185, EC 3.1.3.25). Catalysed by myo-inositol-1(or 4)-monophosphatase: HUR95_12860.
- myo-Inositol <=> 2,4,6/3,5-Pentahydroxycyclohexanone. myo-Inositol + NAD+ <=> 2,4,6/3,5-Pentahydroxycyclohexanone + NADH + H+ (R01183, EC 1.1.1.18). Catalysed by myo-inositol 2-dehydrogenase / D-chiro-inositol 1-dehydrogenase: iolG (HUR95_01315).
- 2,4,6/3,5-Pentahydroxycyclohexanone <=> 3D-3,5/4-Trihydroxycyclohexane-1,2-dione. 2,4,6/3,5-Pentahydroxycyclohexanone <=> 3D-3,5/4-Trihydroxycyclohexane-1,2-dione + H2O (R02782, EC 4.2.1.44). Catalysed by inosose dehydratase: iolE (HUR95_01310).
- 3D-3,5/4-Trihydroxycyclohexane-1,2-dione => 5-Deoxy-D-glucuronate. 3D-3,5/4-Trihydroxycyclohexane-1,2-dione + H2O <=> 5-Deoxy-D-glucuronate (R08603, EC 3.7.1.22). Catalysed by 3D-(3,5/4)-trihydroxycyclohexane-1,2-dione acylhydrolase (decyclizing): iolD (HUR95_01320).
- 5-Deoxy-D-glucuronate <=> 2-Deoxy-5-keto-D-gluconic acid (R08503, EC 5.3.1.30). Catalysed by 5-deoxy-glucuronate isomerase: iolB (HUR95_01290), iolB (HUR95_16420).
- 2-Deoxy-5-keto-D-gluconic acid => 2-Deoxy-5-keto-D-gluconic acid 6-phosphate. 2-Deoxy-5-keto-D-gluconic acid + ATP <=> 2-Deoxy-5-keto-D-gluconic acid 6-phosphate + ADP (R05661, EC 2.7.1.92). Catalysed by 5-dehydro-2-deoxygluconokinase: iolC (HUR95_01285).
- 3-Oxopropanoate => Acetyl-CoA. 3-Oxopropanoate + CoA + NAD+ <=> Acetyl-CoA + CO2 + NADH + H+ (R00705, EC 1.2.1.18, 1.2.1.27). Catalysed by malonate-semialdehyde dehydrogenase (acetylating) / methylmalonate-semialdehyde dehydrogenase: HUR95_01280, HUR95_01425.
- 3-Oxopropanoate => Acetyl-CoA. 3-Oxopropanoate + CoA + NADP+ <=> Acetyl-CoA + CO2 + NADPH + H+ (R00706, EC 1.2.1.18). Catalysed by malonate-semialdehyde dehydrogenase (acetylating) / methylmalonate-semialdehyde dehydrogenase: HUR95_01280, HUR95_01425.
- Glycerone phosphate => D-Glyceraldehyde 3-phosphate. D-Glyceraldehyde 3-phosphate <=> Glycerone phosphate (R01015, EC 5.3.1.1). Catalysed by triosephosphate isomerase (TIM): tpiA (HUR95_17060).
- 1D-myo-Inositol 3-phosphate => CDP-1L-myo-inositol. CTP + 1D-myo-Inositol 3-phosphate <=> Diphosphate + CDP-1L-myo-inositol (R09669, EC 2.7.7.74). Catalysed by 1L-myo-inositol 1-phosphate cytidylyltransferase / CDP-L-myo-inositol myo-inositolphosphotransferase: HUR95_02260.
- CDP-1L-myo-inositol + 1D-myo-Inositol 3-phosphate => Bis(1L-myo-inositol)-3,1'-phosphate 1-phosphate. CDP-1L-myo-inositol + 1D-myo-Inositol 3-phosphate <=> CMP + Bis(1L-myo-inositol)-3,1'-phosphate 1-phosphate (R09670, EC 2.7.8.34). Catalysed by 1L-myo-inositol 1-phosphate cytidylyltransferase / CDP-L-myo-inositol myo-inositolphosphotransferase: HUR95_02260.
- myo-Inositol 4-phosphate => myo-Inositol. myo-Inositol 4-phosphate + H2O <=> myo-Inositol + Orthophosphate (R01186, EC 3.1.3.25). Catalysed by myo-inositol-1(or 4)-monophosphatase: HUR95_12860.
- D-Glucose 6-phosphate <=> 1D-myo-Inositol 3-phosphate (R07324, EC 5.5.1.4). Catalysed by myo-inositol-1-phosphate synthase: HUR95_02255.
- 1D-chiro-Inositol <=> 1-Keto-D-chiro-inositol. 1D-chiro-Inositol + NAD+ <=> 1-Keto-D-chiro-inositol + NADH + H+ (R09951, EC 1.1.1.369). Catalysed by myo-inositol 2-dehydrogenase / D-chiro-inositol 1-dehydrogenase: iolG.

This pathway is Inositol phosphate metabolism - Caldalkalibacillus thermarum.
KEGG pathway cthu00562
Class: Metabolism > Carbohydrate metabolism
